EMBL GEMs Pedobacter rhizosphaerae DSM 18610: TCA cycle
Organism: Pedobacter rhizosphaerae DSM 18610
3 reactions and 5 genes.
The model file names no subsystems; reactions are grouped by the subsystem or pathway that their identifiers have in BiGG, VMH, KEGG or MetaCyc, so a group may be only a fragment of its pathway.

- ATP + Bicarbonate + Pyruvate => ADP + H+ + Oxaloacetate + Phosphate in the cytosol. Pyruvate carboxylase (EC 6.4.1.1), encoded by WP_090887425.1.
- NAD+ + Dihydrolipoamide => H+ + NADH + Lipoamide in the cytosol. Pyruvate dehydrogenase (dihydrolipoamide dehydrogenase) reversible (EC 1.8.1.4), encoded by WP_090881712.1 or WP_090888434.1 or WP_090888756.1.
- 2-Oxoglutarate + H+ + Lipoamide <=> CO2 + S Succinyldihydrolipoamide in the cytosol. Oxoglutarate dehydrogenase (lipoamide) (EC 1.2.4.2), encoded by WP_090881740.1.